Ndrg2
Organism: Mus musculus (translated from human by orthology)
Evidence: text mining, prediction, high-throughput screens or automatic expansion of pathway diagrams; not curated as such by hand
Identifier: Q9QYG0
Protein name: Protein NDRG2

Text-mined or predicted regulation:
1. Tp53 (Cellular tumor antigen p53) induces transcription of Ndrg2 [ExTRI, GEREDB; PMID 18689861, 20673333]
2. Hif1a (Hypoxia-inducible factor 1-alpha) induces transcription of Ndrg2 [GEREDB; PMID 18209490]
3. Transcription factors without a cited paper, each regulates transcription of Ndrg2: Cebpa, Ctcf, Fos, Gata3, Hnf4a, Stat1 [PAZAR, DoRothEA confidence D]; Cebpb, Ep300, Mafk, Max, Spi1, Tal1, Tbp [ENCODE-distal]; Etv4, Smad4 [ReMap, DoRothEA confidence D]; Gata2 [ARACNe-GTEx, ENCODE-distal, PAZAR, DoRothEA confidence D]; Prdm14 [HOCOMOCO, PAZAR, DoRothEA confidence C]; Tfap2c [HOCOMOCO, JASPAR, PAZAR, DoRothEA confidence C]; Zbtb7a [HOCOMOCO, ReMap, DoRothEA confidence C]